Tetrahydrofolate interconversion in Fusarium venenatum

Class: One-carbon metabolism. Proteins placed by automatic annotation (unreviewed entries).

Member: glycine hydroxymethyltransferase (EC 2.1.2.1). Genes: A0A2L2TMM7, A0A2L2TZP4, A0A2L2U2K4
  (6R)-5,10-methylene-5,6,7,8-tetrahydrofolate + glycine + H2O = (6S)-5,6,7,8-tetrahydrofolate + L-serine [RHEA:15481]
Member: formate--tetrahydrofolate ligase (EC 6.3.4.3). Genes: A0A2L2TTA5
  (6S)-5,6,7,8-tetrahydrofolate + formate + ATP = (6R)-10-formyltetrahydrofolate + ADP + phosphate [RHEA:20221]
Other members. Genes: A0A2L2T2T9, A0A2L2T5M0
